Sulfate assimilation in Colletotrichum plurivorum

Class: Sulfur metabolism. Proteins placed by automatic annotation (unreviewed entries).

Member: adenylyl-sulfate kinase (EC 2.7.1.25); sulfate adenylyltransferase (EC 2.7.7.4). Genes: MET3 (CPLU01_01012, A0A8H6U532)
  adenosine 5'-phosphosulfate + ATP = 3'-phosphoadenylyl sulfate + ADP + H(+) [RHEA:24152]
  sulfate + ATP + H(+) = adenosine 5'-phosphosulfate + diphosphate [RHEA:18133]
